One subsystem of EMBL GEMs Leucobacter celer subsp astrifaciens CBX151, a genome-scale metabolic model of Leucobacter celer subsp astrifaciens CBX151: 3 reactions and 7 genes.
The model file names no subsystems; reactions are grouped by the subsystem or pathway that their identifiers have in BiGG, VMH, KEGG or MetaCyc, so a group may be only a fragment of its pathway.

1. Acyl-CoA dehydrogenase (butanoyl-CoA), EC 1.3.99.2
   Crotonoyl-CoA + H+ + NADH → Butanoyl-CoA + NAD+  (cytosol)
   Genes: WP_053382746.1 or WP_053382903.1 or WP_053384547.1 or WP_053385072.1 or WP_083451666.1

2. Acyl-CoA dehydrogenase (hexanoyl-CoA), EC 1.3.1.44
   H+ + Trans-Hex-2-enoyl-CoA + NADH → Hexanoyl-CoA (n-C6:0CoA) + NAD+  (cytosol)
   Genes: WP_053382903.1 or WP_053384547.1 or WP_083451666.1

3. Fatty acid  CoA ligase  tetradecanoate
   ATP + CoA + Tetradecanoate (n-C14:0) → AMP + Diphosphate + Tetradecanoyl-CoA (n-C14:0CoA)  (cytosol)
   Genes: WP_053384247.1 or WP_053384628.1

Genes: WP_053382746.1, WP_053382903.1, WP_053384547.1, WP_053385072.1, WP_083451666.1, WP_053384247.1, WP_053384628.1

Subsystem: Fatty Acid Degradation